Valine, leucine and isoleucine degradation - Kocuria rhizophila
KEGG pathway krh00280
Organism: Kocuria rhizophila (Prokaryotes > Bacteria > Actinomycetota > Kocuria)
Projected from a reference pathway through KEGG orthologs, so not all of it need apply to this organism.
Class: Metabolism > Amino acid metabolism

Leucine degradation, leucine => acetoacetate + acetyl-CoA (module M00036, partly present)
(1) L-Leucine <=> 4-Methyl-2-oxopentanoate. L-Leucine + 2-Oxoglutarate <=> 4-Methyl-2-oxopentanoate + L-Glutamate (R01090, EC 2.6.1.42). Catalysed by branched-chain amino acid aminotransferase: ilvE (KRH_10260).
(2) 4-Methyl-2-oxopentanoate + Enzyme N6-(lipoyl)lysine => [Dihydrolipoyllysine-residue (2-methylpropanoyl)transferase] S-(3-methylbutanoyl)dihydrolipoyllysine. 4-Methyl-2-oxopentanoate + Thiamin diphosphate <=> 3-Methyl-1-hydroxybutyl-ThPP + CO2 (R07601, EC 1.2.4.4). Catalysed by 2-oxoisovalerate dehydrogenase E1 component subunit alpha: KRH_03440, KRH_21250; 2-oxoisovalerate dehydrogenase E1 component subunit beta: KRH_03450, KRH_21260. Then: 3-Methyl-1-hydroxybutyl-ThPP + Enzyme N6-(lipoyl)lysine <=> [Dihydrolipoyllysine-residue (2-methylpropanoyl)transferase] S-(3-methylbutanoyl)dihydrolipoyllysine + Thiamin diphosphate (R07602, EC 1.2.4.4). Catalysed by 2-oxoisovalerate dehydrogenase E1 component subunit alpha: KRH_03440, KRH_21250; 2-oxoisovalerate dehydrogenase E1 component subunit beta: KRH_03450, KRH_21260.
(3) [Dihydrolipoyllysine-residue (2-methylpropanoyl)transferase] S-(3-methylbutanoyl)dihydrolipoyllysine => 3-Methylbutanoyl-CoA + Enzyme N6-(dihydrolipoyl)lysine. 3-Methylbutanoyl-CoA + Enzyme N6-(dihydrolipoyl)lysine <=> CoA + [Dihydrolipoyllysine-residue (2-methylpropanoyl)transferase] S-(3-methylbutanoyl)dihydrolipoyllysine (R04097, EC 2.3.1.168). Catalysed by 2-oxoisovalerate dehydrogenase E2 component (dihydrolipoyl transacylase): KRH_03460, KRH_21270.
(4) Enzyme N6-(dihydrolipoyl)lysine => Enzyme N6-(lipoyl)lysine. Enzyme N6-(dihydrolipoyl)lysine + NAD+ <=> Enzyme N6-(lipoyl)lysine + NADH + H+ (R07618, EC 1.8.1.4). Catalysed by dihydrolipoyl dehydrogenase: lpd (KRH_14410).
(5) From the product of step 3: 3-Methylbutanoyl-CoA => 3-Methylcrotonyl-CoA. 3-Methylbutanoyl-CoA + FAD <=> 3-Methylcrotonyl-CoA + FADH2 (R04095, EC 1.3.8.7). Catalysed by acyl-CoA dehydrogenase: KRH_20400.
(6) 3-Methylcrotonyl-CoA => 3-Methylglutaconyl-CoA. ATP + 3-Methylcrotonyl-CoA + HCO3- <=> ADP + Orthophosphate + 3-Methylglutaconyl-CoA (R04138, EC 6.4.1.4). Catalysed by 3-methylcrotonyl-CoA carboxylase alpha subunit: accA (KRH_22760); 3-methylcrotonyl-CoA carboxylase beta subunit: accD (KRH_22770).
(7) 3-Methylglutaconyl-CoA <=> (S)-3-Hydroxy-3-methylglutaryl-CoA. Reaction R02085. No gene is listed for this step.
(8) (S)-3-Hydroxy-3-methylglutaryl-CoA => Acetoacetate. Reaction R01360. No gene is listed for this step.

Further reactions
  Propanoyl-CoA => (S)-Methylmalonyl-CoA. ATP + Propanoyl-CoA + HCO3- <=> ADP + Orthophosphate + (S)-Methylmalonyl-CoA (R01859, EC 6.4.1.3). Catalysed by acetyl-CoA/propionyl-CoA/long-chain acyl-CoA carboxylase, biotin carboxylase, biotin carboxyl carrier protein: accA (KRH_16980), accA (KRH_21140); propionyl-CoA/long-chain acyl-CoA carboxylase carboxyl transferase subunit: pccB (KRH_16840).
  3-Methyl-2-oxobutanoic acid + Thiamin diphosphate => 2-Methyl-1-hydroxypropyl-ThPP. 3-Methyl-2-oxobutanoic acid + Thiamin diphosphate <=> 2-Methyl-1-hydroxypropyl-ThPP + CO2 (R07599, EC 1.2.4.4). Catalysed by 2-oxoisovalerate dehydrogenase E1 component subunit alpha: KRH_03440, KRH_21250; 2-oxoisovalerate dehydrogenase E1 component subunit beta: KRH_03450, KRH_21260.
  2-Methyl-1-hydroxypropyl-ThPP + Enzyme N6-(lipoyl)lysine <=> [Dihydrolipoyllysine-residue (2-methylpropanoyl)transferase] S-(2-methylpropanoyl)dihydrolipoyllysine + Thiamin diphosphate (R07600, EC 1.2.4.4). Catalysed by 2-oxoisovalerate dehydrogenase E1 component subunit alpha: KRH_03440, KRH_21250; 2-oxoisovalerate dehydrogenase E1 component subunit beta: KRH_03450, KRH_21260.
  (S)-3-Methyl-2-oxopentanoic acid + Thiamin diphosphate => 2-Methyl-1-hydroxybutyl-ThPP. (S)-3-Methyl-2-oxopentanoic acid + Thiamin diphosphate <=> 2-Methyl-1-hydroxybutyl-ThPP + CO2 (R07603, EC 1.2.4.4). Catalysed by 2-oxoisovalerate dehydrogenase E1 component subunit alpha: KRH_03440, KRH_21250; 2-oxoisovalerate dehydrogenase E1 component subunit beta: KRH_03450, KRH_21260.
  Enzyme N6-(lipoyl)lysine + 2-Methyl-1-hydroxybutyl-ThPP => [Dihydrolipoyllysine-residue (2-methylpropanoyl)transferase] S-(2-methylbutanoyl)dihydrolipoyllysine + Thiamin diphosphate. 2-Methyl-1-hydroxybutyl-ThPP + Enzyme N6-(lipoyl)lysine <=> [Dihydrolipoyllysine-residue (2-methylpropanoyl)transferase] S-(2-methylbutanoyl)dihydrolipoyllysine + Thiamin diphosphate (R07604, EC 1.2.4.4). Catalysed by 2-oxoisovalerate dehydrogenase E1 component subunit alpha: KRH_03440, KRH_21250; 2-oxoisovalerate dehydrogenase E1 component subunit beta: KRH_03450, KRH_21260.
  [Dihydrolipoyllysine-residue (2-methylpropanoyl)transferase] S-(2-methylbutanoyl)dihydrolipoyllysine => (S)-2-Methylbutanoyl-CoA + Enzyme N6-(dihydrolipoyl)lysine. (S)-2-Methylbutanoyl-CoA + Enzyme N6-(dihydrolipoyl)lysine <=> CoA + [Dihydrolipoyllysine-residue (2-methylpropanoyl)transferase] S-(2-methylbutanoyl)dihydrolipoyllysine (R03174, EC 2.3.1.168). Catalysed by 2-oxoisovalerate dehydrogenase E2 component (dihydrolipoyl transacylase): KRH_03460, KRH_21270.
  (S)-2-Methylbutanoyl-CoA => 2-Methylbut-2-enoyl-CoA. (S)-2-Methylbutanoyl-CoA + Acceptor <=> 2-Methylbut-2-enoyl-CoA + Reduced acceptor (R03172, EC 1.3.8.5, 1.3.8.7). Catalysed by acyl-CoA dehydrogenase: KRH_20400; short-chain 2-methylacyl-CoA dehydrogenase: fadE (KRH_22750).
  2-Methylbut-2-enoyl-CoA => (2S,3S)-3-Hydroxy-2-methylbutanoyl-CoA. (2S,3S)-3-Hydroxy-2-methylbutanoyl-CoA <=> 2-Methylbut-2-enoyl-CoA + H2O (R04204, EC 4.2.1.17). Catalysed by enoyl-CoA hydratase: echA (KRH_01700).
  Acetyl-CoA <=> Acetoacetyl-CoA. 2 Acetyl-CoA <=> CoA + Acetoacetyl-CoA (R00238, EC 2.3.1.9). Catalysed by acetyl-CoA C-acetyltransferase: KRH_02360, fadA (KRH_16760).
  [Dihydrolipoyllysine-residue (2-methylpropanoyl)transferase] S-(2-methylpropanoyl)dihydrolipoyllysine => 2-Methylpropanoyl-CoA + Enzyme N6-(dihydrolipoyl)lysine. 2-Methylpropanoyl-CoA + Enzyme N6-(dihydrolipoyl)lysine <=> CoA + [Dihydrolipoyllysine-residue (2-methylpropanoyl)transferase] S-(2-methylpropanoyl)dihydrolipoyllysine (R02662, EC 2.3.1.168). Catalysed by 2-oxoisovalerate dehydrogenase E2 component (dihydrolipoyl transacylase): KRH_03460, KRH_21270.
  2-Methylpropanoyl-CoA => 2-Methylprop-2-enoyl-CoA. 2-Methylpropanoyl-CoA + Acceptor <=> 2-Methylprop-2-enoyl-CoA + Reduced acceptor (R02661, EC 1.3.8.5, 1.3.8.7). Catalysed by acyl-CoA dehydrogenase: KRH_20400; short-chain 2-methylacyl-CoA dehydrogenase: fadE.
  2-Methylprop-2-enoyl-CoA => (S)-3-Hydroxyisobutyryl-CoA. 2-Methylprop-2-enoyl-CoA + H2O <=> (S)-3-Hydroxyisobutyryl-CoA (R04224, EC 4.2.1.17). Catalysed by enoyl-CoA hydratase: echA.
  (S)-3-Hydroxyisobutyrate <=> (S)-Methylmalonate semialdehyde. (S)-3-Hydroxyisobutyrate + NAD+ <=> (S)-Methylmalonate semialdehyde + NADH + H+ (R05066, EC 1.1.1.31). Catalysed by 3-hydroxyisobutyrate dehydrogenase: mmsB (KRH_02400), mmsB (KRH_16530).
  3-Methylcrotonyl-CoA <=> 3-Hydroxyisovaleryl-CoA. 3-Hydroxyisovaleryl-CoA <=> 3-Methylcrotonyl-CoA + H2O (R04137, EC 4.2.1.17). Catalysed by enoyl-CoA hydratase: echA.
  Acetoacetate <=> Acetoacetyl-CoA. Succinyl-CoA + Acetoacetate <=> Succinate + Acetoacetyl-CoA (R00410, EC 2.8.3.5). Catalysed by 3-oxoacid CoA-transferase subunit A: scoA (KRH_02340); 3-oxoacid CoA-transferase subunit B: scoB (KRH_02350).
  Acetoacetate => Acetoacetyl-CoA. ATP + Acetoacetate + CoA <=> AMP + Diphosphate + Acetoacetyl-CoA (R01357, EC 6.2.1.16). Catalysed by acetoacetyl-CoA synthetase: acsA (KRH_18620).
  L-Valine <=> 3-Methyl-2-oxobutanoic acid. L-Valine + 2-Oxoglutarate <=> 3-Methyl-2-oxobutanoic acid + L-Glutamate (R01214, EC 2.6.1.42). Catalysed by branched-chain amino acid aminotransferase: ilvE.
  2-Methyl-3-oxopropanoate => Propanoyl-CoA. 2-Methyl-3-oxopropanoate + CoA + NAD+ <=> Propanoyl-CoA + CO2 + NADH + H+ (R00922, EC 1.2.1.27). Catalysed by malonate-semialdehyde dehydrogenase (acetylating) / methylmalonate-semialdehyde dehydrogenase: mmsA (KRH_16540), mmsA (KRH_23280).
  L-Isoleucine <=> (S)-3-Methyl-2-oxopentanoic acid. L-Isoleucine + 2-Oxoglutarate <=> (S)-3-Methyl-2-oxopentanoic acid + L-Glutamate (R02199, EC 2.6.1.42). Catalysed by branched-chain amino acid aminotransferase: ilvE.
  L-3-Aminoisobutanoate <=> (S)-Methylmalonate semialdehyde. L-3-Aminoisobutanoate + 2-Oxoglutarate <=> (S)-Methylmalonate semialdehyde + L-Glutamate (R04188, EC 2.6.1.22). Catalysed by 4-aminobutyrate aminotransferase / (S)-3-amino-2-methylpropionate transaminase / 5-aminovalerate transaminase: gabT (KRH_19490).
